L-histidine degradation into L-glutamate in Pseudoalteromonas phenolica

Class: Amino-acid degradation. Proteins placed by automatic annotation (unreviewed entries).

Sub-pathway: N-formimidoyl-L-glutamate from L-histidine
Step 1 of 3: histidine ammonia-lyase (EC 4.3.1.3). Genes: PP2015_1710 (A0A0S2K2A8)
  L-histidine = trans-urocanate + NH4(+) [RHEA:21232]
Step 2 of 3: urocanate hydratase (EC 4.2.1.49). Genes: PP2015_1711 (A0A0S2K2C1)
  4-imidazolone-5-propanoate = trans-urocanate + H2O [RHEA:13101]
Step 3 of 3: imidazolonepropionase (EC 3.5.2.7). Genes: hutI (PP2015_3020, A0A0S2K642)
  4-imidazolone-5-propanoate + H2O = N-formimidoyl-L-glutamate [RHEA:23660]
